Pathway: Phosphotransferase system (PTS) - Limosilactobacillus fermentum F-6
KEGG pathway lff02060
Organism: Limosilactobacillus fermentum F-6 (Prokaryotes > Bacteria > Bacilli > Limosilactobacillus)
The steps and any description are KEGG's general ones. This genome's genes are matched to them by orthology.
Class: Environmental Information Processing > Membrane transport

Interactions and regulation (reference wiring, genes placed by orthology)
  LBFF_1919 [ptsI]/LBFF_1506 [ptsI] activates LBFF_1507 [ptsH] by phosphorylation.
  LBFF_1507 [ptsH] activates LBFF_1743 [scrA], LBFF_1236 [celB], the complex of LBFF_0437 [manZ] + LBFF_0436 [manY] + LBFF_0435 [manX] and LBFF_1927 [gatC] by phosphorylation.
  The complex of LBFF_0437 [manZ] + LBFF_0436 [manY] + LBFF_0435 [manX] is linked to D-Mannose 6-phosphate (relation type not given).
  LBFF_1743 [scrA] is linked to Sucrose 6-phosphate (relation type not given).
  LBFF_1927 [gatC] is linked to Galactitol 1-phosphate (relation type not given).
  LBFF_1236 [celB] is linked to N,N'-Diacetylchitobiose 6'-phosphate/6-Phospho-beta-D-glucosyl-(1,4)-D-glucose (relation type not given).
  D-Mannose is linked to the complex of LBFF_0437 [manZ] + LBFF_0436 [manY] + LBFF_0435 [manX] (relation type not given).
  Sucrose is linked to LBFF_1743 [scrA] (relation type not given).
  Galactitol is linked to LBFF_1927 [gatC] (relation type not given).
  Cellobiose/Chitobiose is linked to LBFF_1236 [celB] (relation type not given).

Genes
  LBFF_1919: Phosphoenolpyruvate--protein phosphotransferase [K08483; EC 2.7.3.9]
  LBFF_1506: Phosphoenolpyruvate--protein phosphotransferase [K08483; EC 2.7.3.9]
  LBFF_1507: Phosphotransferase system, HPr-related protein [K02784]
  LBFF_1743: Protein-N(Pi)-phosphohistidine-sugar phosphotransferase [K02810; EC 2.7.1.211]
  LBFF_1236: PTS system cellobiose-specific IIC component [K02761]
  LBFF_0435: Protein-N(Pi)-phosphohistidine--sugar phosphotransferase [K02794; EC 2.7.1.191]
  LBFF_0436: PTS system mannose-specific IIC component [K02795]
  LBFF_0437: PTS system mannose-specific IID component [K02796]
  LBFF_1927: Phosphoenolpyruvate-dependent sugar phosphotransferase system EIIC, probable galactitol specific [K02775]
